phaeogem Aureococcus anophagefferens: genome-scale metabolic model of Aureococcus anophagefferens
A metabolic network built with AuReMe; subsystems are MetaCyc pathways.

The model has 2895 reactions, 3383 metabolites and 4277 genes. Metabolites by compartment: cytosol 3330, extracellular 53.

Subsystems (reactions, genes):
- Reactions with no subsystem: 1074, 2971
- palmitate biosynthesis II (type II fatty acid synthase): 31, 72
- PWY-8279: 28, 68
- tetradecanoate biosynthesis (mitochondria): 25, 50
- tRNA charging: 21, 95
- Ac/N-end rule pathway: 21, 20
- streptorubin B biosynthesis: 20, 53
- mycolate biosynthesis: 20, 46
- ultra-long-chain fatty acid biosynthesis: 20, 21
- hydroxylated fatty acid biosynthesis (plants): 18, 16
- protein N-glycosylation initial phase (eukaryotic): 16, 34
- very long chain fatty acid biosynthesis II: 16, 21
- heterolactic fermentation: 15, 87
- purine nucleobases degradation II (anaerobic): 14, 26
- tRNA methylation (yeast): 14, 25
- 2-methyl-branched fatty acid beta-oxidation: 14, 31
- gluconeogenesis I: 13, 65
- oleate biosynthesis IV (anaerobic): 13, 12
- gluconeogenesis III: 12, 76
- glycolysis I (from glucose 6-phosphate): 12, 77
- octanoyl-[acyl-carrier protein] biosynthesis (mitochondria, yeast): 12, 49
- Bifidobacterium shunt: 11, 62
- formaldehyde assimilation III (dihydroxyacetone cycle): 11, 50
- glycolysis III (from glucose): 11, 77
- glycolysis II (from fructose 6-phosphate): 11, 73
- methylaspartate cycle: 11, 27
- 24-epi-campesterol, fucosterol, and clionasterol biosynthesis (diatoms): 10, 14
- phytosterol biosynthesis (plants): 10, 14
- folate transformations I: 10, 20
- gluconeogenesis II (Methanobacterium thermoautotrophicum): 10, 58
- mixed acid fermentation: 10, 35
- superpathway of pyrimidine deoxyribonucleotides de novo biosynthesis (E. coli): 10, 59
- docosahexaenoate biosynthesis III (6-desaturase, mammals): 10, 34
- (4Z,7Z,10Z,13Z,16Z)-docosapentaenoate biosynthesis (6-desaturase): 10, 31
- Calvin-Benson-Bassham cycle: 9, 44
- L-arginine biosynthesis III (via N-acetyl-L-citrulline): 9, 18
- methylerythritol phosphate pathway I: 9, 10
- methylerythritol phosphate pathway II: 9, 10
- glycolysis IV (plant cytosol): 9, 56
- formaldehyde assimilation I (serine pathway): 9, 38
- sphingolipid biosynthesis (plants): 9, 15
- pyridoxal 5'-phosphate salvage II (plants): 9, 9
- folate transformations II: 9, 26
- 3-hydroxypropanoate/4-hydroxybutanate cycle: 9, 36
- L-arginine biosynthesis II (acetyl cycle): 9, 17
- C4 photosynthetic carbon assimilation cycle, PEPCK type: 9, 27
- pyrimidine deoxyribonucleotides de novo biosynthesis I: 9, 60
- palmitoleate biosynthesis I (from (5Z)-dodec-5-enoate): 9, 26
- 8-amino-7-oxononanoate biosynthesis I: 9, 9
- Arg/N-end rule pathway (eukaryotic): 9, 21
- C4 photosynthetic carbon assimilation cycle, NAD-ME type: 8, 29
- anaerobic energy metabolism (invertebrates, mitochondrial): 8, 23
- L-tryptophan degradation XI (mammalian, via kynurenine): 8, 16
- Rubisco shunt: 8, 39
- plasmalogen biosynthesis I (aerobic): 8, 17
- inositol diphosphates biosynthesis: 8, 3
- TCA cycle III (animals): 8, 19
- glycolysis V (Pyrococcus): 8, 51
- N10-formyl-tetrahydrofolate biosynthesis: 8, 26
- L-lysine biosynthesis I: 8, 15
- pyrimidine deoxyribonucleotides biosynthesis from CTP: 8, 46
- pyrimidine deoxyribonucleotides de novo biosynthesis III: 8, 50
- phytate degradation II: 8, 7
- 3-phosphoinositide biosynthesis: 7, 35
- isoprene biosynthesis II (engineered): 7, 39
- mevalonate pathway I: 7, 39
- cholesterol biosynthesis (plants, early side-chain reductase): 7, 15
- cholesterol biosynthesis II (via 24,25-dihydrolanosterol): 7, 14
- formaldehyde assimilation II (assimilatory RuMP Cycle): 7, 33
- heparan sulfate biosynthesis: 7, 11
- TCA cycle I (prokaryotic): 7, 19
- TCA cycle II (plants and fungi): 7, 19
- superpathway of glucose and xylose degradation: 7, 41
- Entner-Doudoroff pathway I: 7, 56
- sphingolipid biosynthesis (yeast): 7, 6
- vitamin E biosynthesis (tocopherols): 7, 7
- oleate beta-oxidation: 7, 19
- fatty acid beta-oxidation I: 7, 42
- adenosine nucleotides degradation I: 7, 16
- L-citrulline biosynthesis: 7, 9
- L-lysine biosynthesis VI: 7, 12
- reductive TCA cycle I: 7, 22
- L-histidine biosynthesis: 7, 7
- ceramide and sphingolipid recycling and degradation (yeast): 7, 21
- TCA cycle IV (2-oxoglutarate decarboxylase): 7, 21
- UTP and CTP dephosphorylation I: 7, 18
- (S)-lactate fermentation to propanoate, acetate and hydrogen: 7, 17
- photorespiration: 7, 18
- pheomelanin biosynthesis: 7, 4
- thiamine salvage IV (yeast): 7, 8
- serotonin degradation: 7, 23
- cholesterol biosynthesis (diatoms): 7, 15
- protein ubiquitination: 7, 225
- mevalonate pathway IV (archaea): 6, 36
- mevalonate pathway II (archaea): 6, 36
- pentose phosphate pathway (non-oxidative branch) II: 6, 26
- TCA cycle VIII (Chlamydia): 6, 25
- glycerol degradation to butanol: 6, 39
- Entner-Doudoroff pathway III (semi-phosphorylative): 6, 29
- 3-phosphoinositide degradation: 6, 33
- anaerobic energy metabolism (invertebrates, cytosol): 6, 28
- L-histidine degradation III: 6, 10
- L-Ndelta-acetylornithine biosynthesis: 6, 8
- L-lysine biosynthesis III: 6, 10
- L-lysine biosynthesis II: 6, 11
- UMP biosynthesis I: 6, 13
- UMP biosynthesis II: 6, 11
- heme degradation I: 6, 14
- 3-hydroxypropanoate cycle: 6, 20
- pyrimidine deoxyribonucleotides de novo biosynthesis IV: 6, 36
- TCA cycle V (2-oxoglutarate synthase): 6, 17
- flavin biosynthesis III (fungi): 6, 8
- flavin biosynthesis I (bacteria and plants): 6, 8
- ethylene biosynthesis III (microbes): 6, 7
- stachyose degradation: 6, 21
- tetrapyrrole biosynthesis I (from glutamate): 6, 19
- pyridoxal 5'-phosphate salvage I: 6, 8
- 3,8-divinyl-chlorophyllide a biosynthesis I (aerobic, light-dependent): 6, 16
- molybdopterin biosynthesis: 6, 12
- 8-oxo-(d)GTP detoxification II: 6, 8
- cholesterol biosynthesis (algae, late side-chain reductase): 6, 13
- xyloglucan degradation II (exoglucanase): 6, 8
- vitamin E biosynthesis (tocotrienols): 6, 4
- stearate biosynthesis III (fungi): 6, 7
- mevalonate pathway III (archaea): 5, 34
- 1,3-propanediol biosynthesis (engineered): 5, 31
- L-tryptophan degradation to 2-amino-3-carboxymuconate semialdehyde: 5, 16
- purine nucleobases degradation I (anaerobic): 5, 16
- C20 prostanoid biosynthesis: 5, 24
- pentose phosphate pathway (non-oxidative branch): 5, 16
- choline biosynthesis I: 5, 8
- phosphatidylcholine biosynthesis II: 5, 5
- arsenic detoxification (mammals): 5, 0
- peptidoglycan recycling I: 5, 13
- cis-vaccenate biosynthesis: 5, 26
- chorismate biosynthesis from 3-dehydroquinate: 5, 8
- 2-carboxy-1,4-naphthoquinol biosynthesis: 5, 3
- ethylene biosynthesis V (engineered): 5, 22
- 1-butanol autotrophic biosynthesis (engineered): 5, 32
- fatty acid elongation -- saturated: 5, 53
- L-valine degradation I: 5, 16
- phospholipases: 5, 31
- sucrose degradation V (sucrose alpha-glucosidase): 5, 29
- L-tyrosine degradation I: 5, 24
- 5-oxo-L-proline metabolism: 5, 8
- cyanophycin metabolism: 5, 2
- reductive glycine pathway of autotrophic CO2 fixation: 5, 17
- L-isoleucine biosynthesis I (from threonine): 5, 11
- L-ornithine biosynthesis I: 5, 12
- fatty acid beta-oxidation VI (peroxisome): 5, 32
- fatty acid beta-oxidation II (peroxisome): 5, 32
- inosine-5'-phosphate biosynthesis II: 5, 7
- inosine-5'-phosphate biosynthesis I: 5, 7
- 5-aminoimidazole ribonucleotide biosynthesis I: 5, 9
- mitochondrial NADPH production (yeast): 5, 23
- L-tryptophan biosynthesis: 5, 7
- urea cycle: 5, 7
- indole-3-acetate biosynthesis II: 5, 28
- UMP biosynthesis III: 5, 10
- L-leucine degradation I: 5, 14
- type I lipoteichoic acid biosynthesis (S. aureus): 5, 24
- partial TCA cycle (obligate autotrophs): 5, 14
- L-glutamine biosynthesis III: 5, 12
- L-methionine biosynthesis II (plants): 5, 11
- taurine biosynthesis I: 5, 3
- UDP-N-acetylmuramoyl-pentapeptide biosynthesis III (meso-diaminopimelate containing): 5, 4
- UDP-N-acetylmuramoyl-pentapeptide biosynthesis I (meso-diaminopimelate containing): 5, 4
- diacylglycerol and triacylglycerol biosynthesis: 5, 32
- sucrose biosynthesis I (from photosynthesis): 5, 34
- folate polyglutamylation: 5, 13
- sucrose degradation II (sucrose synthase): 5, 27
- pyruvate fermentation to propanoate I: 5, 12
- incomplete reductive TCA cycle: 5, 16
- ppGpp biosynthesis: 5, 31
- UDP-N-acetyl-D-galactosamine biosynthesis II: 5, 26
- UDP-N-acetyl-D-glucosamine biosynthesis II: 5, 25
- starch biosynthesis: 5, 12
- glutathione-mediated detoxification I: 5, 64
- glutathione-mediated detoxification II: 5, 67
- pyridine nucleotide cycling (plants): 5, 13
- 4-amino-2-methyl-5-diphosphomethylpyrimidine biosynthesis II: 5, 11
- 3,8-divinyl-chlorophyllide a biosynthesis III (aerobic, light independent): 5, 13
- spermine and spermidine degradation II: 5, 1
- fatty acid salvage: 5, 16
- docosahexaenoate biosynthesis I (lower eukaryotes): 5, 20
- stearate biosynthesis IV: 5, 37
- stearate biosynthesis II (bacteria and plants): 5, 37
- aliphatic glucosinolate biosynthesis, side chain elongation cycle: 5, 0
- (5Z)-dodecenoate biosynthesis II: 5, 13
- anandamide biosynthesis I: 5, 12
- ubiquinol-10 biosynthesis (eukaryotic): 5, 15
- (5Z)-dodecenoate biosynthesis I: 5, 12
- dopamine degradation: 5, 14
- D-myo-inositol (1,4,5)-trisphosphate biosynthesis: 4, 27
- L-isoleucine degradation I: 4, 12
- L-tryptophan degradation X (mammalian, via tryptamine): 4, 60
- phosphatidate biosynthesis (yeast): 4, 22
- aerobic respiration II (cytochrome c) (yeast): 4, 19
- aerobic respiration I (cytochrome c): 4, 30
- cholesterol biosynthesis I: 4, 11
- ascorbate recycling (cytosolic): 4, 6
- PWY1ZNC-1: 4, 14
- phosphopantothenate biosynthesis I: 4, 10
- ubiquinol-8 biosynthesis (prokaryotic): 4, 7
- ubiquinol-9 biosynthesis (eukaryotic): 4, 12
- UDP-N-acetyl-D-glucosamine biosynthesis I: 4, 16
- phosphatidylcholine acyl editing: 4, 39
- complex N-linked glycan biosynthesis (vertebrates): 4, 8
- terminal O-glycans residues modification (via type 2 precursor disaccharide): 4, 3
- mono-trans, poly-cis decaprenyl phosphate biosynthesis: 4, 24
- UDP-alpha-D-glucuronate biosynthesis (from myo-inositol): 4, 7
- L-selenocysteine biosynthesis II (archaea and eukaryotes): 4, 9
- photosynthetic 3-hydroxybutanoate biosynthesis (engineered): 4, 25
- Entner-Doudoroff pathway II (non-phosphorylative): 4, 17
- ceramide de novo biosynthesis: 4, 9
- ketogenesis: 4, 37
- PWY66-429: 4, 46
- phosphatidate metabolism, as a signaling molecule: 4, 16
- chitin degradation I (archaea): 4, 16
- sucrose degradation III (sucrose invertase): 4, 18
- beta-(1,4)-mannan degradation: 4, 7
- phenylpropanoid biosynthesis: 4, 4
- flavonoid di-C-glucosylation: 4, 5
- 4-aminobutanoate degradation V: 4, 5
- NADH repair: 4, 3
- tetrapyrrole biosynthesis II (from glycine): 4, 10
- formaldehyde oxidation I: 4, 15
- L-glutamate degradation V (via hydroxyglutarate): 4, 26
- adenosine nucleotides degradation II: 4, 14
- inosine-5'-phosphate biosynthesis III: 4, 7
- 5-aminoimidazole ribonucleotide biosynthesis II: 4, 9
- superpathway of 5-aminoimidazole ribonucleotide biosynthesis: 4, 9
- D-galactose degradation I (Leloir pathway): 4, 13
- L-arginine degradation VI (arginase 2 pathway): 4, 6
- L-arginine biosynthesis IV (archaebacteria): 4, 7
- L-arginine biosynthesis I (via L-ornithine): 4, 7
- biotin-carboxyl carrier protein assembly: 4, 16
- glyoxylate assimilation: 4, 19
- L-phenylalanine biosynthesis II: 4, 5
- reactive oxygen species degradation: 4, 26
- L-tyrosine biosynthesis II: 4, 6
- TCA cycle VI (Helicobacter): 4, 12
- TCA cycle VII (acetate-producers): 4, 12
- L-methionine biosynthesis I: 4, 10
- UDP-N-acetylmuramoyl-pentapeptide biosynthesis II (lysine-containing): 4, 3
- pyrimidine deoxyribonucleotide phosphorylation: 4, 24
- coenzyme A biosynthesis I (prokaryotic): 4, 11
- coenzyme A biosynthesis II (eukaryotic): 4, 11
- flavin biosynthesis II (archaea): 4, 7
- diphthamide biosynthesis II (eukaryotes): 4, 7
- dTDP-L-rhamnose biosynthesis: 4, 9
- pyrimidine deoxyribonucleotides de novo biosynthesis II: 4, 55
- reductive acetyl coenzyme A pathway I (homoacetogenic bacteria): 4, 7
- formaldehyde oxidation VII (THF pathway): 4, 9
- mannitol cycle: 4, 6
- superpathway of glyoxylate cycle and fatty acid degradation: 4, 11
- reductive TCA cycle II: 4, 12
- nicotine degradation I (pyridine pathway): 4, 12
- guanosine ribonucleotides de novo biosynthesis: 4, 27
- NAD/NADP-NADH/NADPH cytosolic interconversion (yeast): 4, 12
- sucrose biosynthesis II: 4, 26
- glycogen degradation II: 4, 13
- glucose and glucose-1-phosphate degradation: 4, 17
- glycogen degradation I: 4, 15
- L-ornithine biosynthesis II: 4, 7
- L-proline biosynthesis I: 4, 6
- glycine betaine degradation I: 4, 9
- 6-hydroxymethyl-dihydropterin diphosphate biosynthesis I: 4, 3
- guanosine nucleotides degradation II: 4, 13
- 3,8-divinyl-chlorophyllide a biosynthesis II (anaerobic): 4, 7
- C4 photosynthetic carbon assimilation cycle, NADP-ME type: 4, 12
- crotonyl-CoA/ethylmalonyl-CoA/hydroxybutyryl-CoA cycle (engineered): 4, 4
- NAD(P)/NADPH interconversion: 4, 29
- NAD salvage pathway I (PNC VI cycle): 4, 9
- NAD biosynthesis from 2-amino-3-carboxymuconate semialdehyde: 4, 10
- thiamine formation from pyrithiamine and oxythiamine (yeast): 4, 4
- PWY-8187: 4, 6
- L-phenylalanine degradation IV (mammalian, via side chain): 4, 31
- glycogen biosynthesis III (from alpha-maltose 1-phosphate): 4, 18
- heme b biosynthesis I (aerobic): 4, 14
- methylsalicylate degradation: 4, 6
- noradrenaline and adrenaline degradation: 4, 1
- dicranin biosynthesis: 4, 6
- very long chain fatty acid biosynthesis I: 4, 22
- spermine and spermidine degradation I: 4, 4
- starch degradation II: 4, 8
- seleno-amino acid biosynthesis (plants): 4, 24
- NADH repair (prokaryotes): 4, 3
- juniperonate biosynthesis: 4, 20
- icosapentaenoate biosynthesis III (8-desaturase, mammals): 4, 20
- icosapentaenoate biosynthesis V (8-desaturase, lower eukaryotes): 4, 20
- lipoate biosynthesis and incorporation (yeast): 4, 11
- NADPH repair (eukaryotes): 4, 3
- NADPH repair (prokaryotes): 4, 3
- (9Z)-tricosene biosynthesis: 4, 14
- zymosterol biosynthesis: 4, 6
- phospholipid remodeling (phosphatidylethanolamine, yeast): 4, 35
- 7-(3-amino-3-carboxypropyl)-wyosine biosynthesis: 4, 7
- sciadonate biosynthesis: 4, 21
- arachidonate biosynthesis IV (8-detaturase, lower eukaryotes): 4, 21
- arachidonate biosynthesis V (8-detaturase, mammals): 4, 21
- dapdiamides biosynthesis: 4, 1
- gondoate biosynthesis (anaerobic): 4, 53
- pentachlorophenol degradation: 4, 29
- palmitoyl ethanolamide biosynthesis: 4, 20
- arsenic detoxification (yeast): 4, 10
- phytate degradation I: 4, 11
- phytol degradation: 4, 35
- CDP-diacylglycerol biosynthesis II: 3, 12
- propanoate fermentation to 2-methylbutanoate: 3, 8
- 2'-deoxymugineic acid phytosiderophore biosynthesis: 3, 12
- chitin degradation to ethanol: 3, 18
- glutathione-peroxide redox reactions: 3, 19
- photosynthesis light reactions: 3, 11
- NADPH to cytochrome c oxidase via plastocyanin: 3, 11
- 2-oxoisovalerate decarboxylation to isobutanoyl-CoA: 3, 7
- ergosterol biosynthesis I: 3, 9
- L-lysine degradation XI (mammalian): 3, 12
- pentose phosphate pathway (partial): 3, 10
- L-lysine biosynthesis IV: 3, 9
- L-leucine biosynthesis: 3, 7
- 2-methylcitrate cycle II: 3, 7
- 2-methylcitrate cycle I: 3, 7
- ubiquinol-8 biosynthesis (eukaryotic): 3, 7
- ubiquinol-9 biosynthesis (prokaryotic): 3, 12
- fatty acid biosynthesis initiation I: 3, 17
- mucin core 1 and core 2 O-glycosylation: 3, 9
- i antigen and I antigen biosynthesis: 3, 1
- trans-lycopene biosynthesis II (oxygenic phototrophs and green sulfur bacteria): 3, 12
- L-phenylalanine degradation III: 3, 25
- 1D-myo-inositol hexakisphosphate biosynthesis V (from Ins(1,3,4)P3): 3, 4
- 1D-myo-inositol hexakisphosphate biosynthesis II (mammalian): 3, 8
- 1D-myo-inositol hexakisphosphate biosynthesis III (Spirodela polyrrhiza): 3, 5
- phosphatidylethanolamine biosynthesis II: 3, 8
- choline biosynthesis III: 3, 9
- phosphatidylcholine biosynthesis I: 3, 10
- superpathway of phospholipid biosynthesis II (plants): 3, 4
- 2-oxoglutarate decarboxylation to succinyl-CoA: 3, 5
- D-myo-inositol (1,4,5)-trisphosphate degradation: 3, 11
- urate conversion to allantoin I: 3, 1
- flavonoid biosynthesis: 3, 5
- naringenin biosynthesis (engineered): 3, 5
- plastoquinol-9 biosynthesis I: 3, 9
- norspermidine biosynthesis: 3, 6
- drosopterin and aurodrosopterin biosynthesis: 3, 4
- cob(II)yrinate a,c-diamide biosynthesis I (early cobalt insertion): 3, 4
- gamma-glutamyl cycle: 3, 4
- S-methyl-5-thio-alpha-D-ribose 1-phosphate degradation I: 3, 6
- pentose phosphate pathway (oxidative branch) I: 3, 14
- molybdenum cofactor biosynthesis: 3, 5
- ethanol degradation II: 3, 27
- L-valine biosynthesis: 3, 8
- L-isoleucine biosynthesis III: 3, 8
- L-lysine fermentation to acetate and butanoate: 3, 8
- ethylmalonyl-CoA pathway: 3, 8
- fatty acid beta-oxidation (peroxisome, yeast): 3, 17
- S-adenosyl-L-methionine cycle II: 3, 12
- L-cysteine biosynthesis VI (reverse transsulfuration): 3, 14
- S-adenosyl-L-methionine salvage I: 3, 12
- adenosine ribonucleotides de novo biosynthesis: 3, 21
- adenosine deoxyribonucleotides de novo biosynthesis II: 3, 25
- L-alanine degradation II (to D-lactate): 3, 6
- superpathway of fermentation (Chlamydomonas reinhardtii): 3, 10
- L-threonine degradation III (to methylglyoxal): 3, 6
- L-arginine degradation I (arginase pathway): 3, 5
- L-tryptophan degradation I (via anthranilate): 3, 10
- 3-hydroxy-4-methyl-anthranilate biosynthesis II: 3, 14
- 3-hydroxy-4-methyl-anthranilate biosynthesis I: 3, 14
- 3-dehydroquinate biosynthesis II (archaea): 3, 6
- dipicolinate biosynthesis: 3, 7
- ectoine biosynthesis: 3, 6
- L-homoserine biosynthesis: 3, 6
- L-isoleucine biosynthesis II: 3, 8
- cardiolipin biosynthesis I: 3, 6
- CDP-diacylglycerol biosynthesis I: 3, 19
- sphingosine and sphingosine-1-phosphate metabolism: 3, 20
- chitin biosynthesis: 3, 14
- L-phenylalanine biosynthesis I: 3, 16
- L-tyrosine biosynthesis III: 3, 4
- L-tyrosine biosynthesis I: 3, 18
- glyoxylate cycle: 3, 7
- UTP and CTP de novo biosynthesis: 3, 26
- homocysteine and cysteine interconversion: 3, 11
- taurine biosynthesis II: 3, 2
- pyrimidine ribonucleosides salvage I: 3, 12
- Fe(II) oxidation: 3, 29
- PWY-5386-1: 3, 15
- guanosine deoxyribonucleotides de novo biosynthesis II: 3, 25
- tetrahydrofolate biosynthesis: 3, 8
- dTMP de novo biosynthesis (mitochondrial): 3, 16
- glycine betaine degradation II (mammalian): 3, 7
- diphthamide biosynthesis I (archaea): 3, 5
- thiazole component of thiamine diphosphate biosynthesis I: 3, 9
- pyridoxal 5'-phosphate biosynthesis I: 3, 11
- methyl ketone biosynthesis (engineered): 3, 23
- stellatic acid biosynthesis: 3, 24
- bacterial bioluminescence: 3, 4
- formate assimilation into 5,10-methylenetetrahydrofolate: 3, 6
- bisabolene biosynthesis (engineered): 3, 24
- all-trans-farnesol biosynthesis: 3, 24
- sucrose degradation IV (sucrose phosphorylase): 3, 15
- GABA shunt: 3, 7
- PWY-8346: 3, 8
- L-ascorbate biosynthesis I (L-galactose pathway): 3, 7
- pectin degradation II: 3, 7
- glycine cleavage: 3, 14
- glycine biosynthesis II: 3, 14
- L-ascorbate biosynthesis VI (engineered pathway): 3, 10
- chitin derivatives degradation: 3, 7
- D-glucuronate degradation I: 3, 4
- L-ascorbate biosynthesis IV (animals, D-glucuronate pathway): 3, 5
- PWY-8142: 3, 6
- glycogen biosynthesis I (from ADP-D-Glucose): 3, 8
- glycogen biosynthesis II (from UDP-D-Glucose): 3, 4
- glycine betaine degradation III: 3, 7
- 6-hydroxymethyl-dihydropterin diphosphate biosynthesis IV (Plasmodium): 3, 3
- 6-hydroxymethyl-dihydropterin diphosphate biosynthesis III (Chlamydia): 3, 5
- guanosine nucleotides degradation III: 3, 12
- heme b biosynthesis II (oxygen-independent): 3, 8
- L-histidine degradation VI: 3, 3
- L-histidine degradation I: 3, 3
- L-histidine degradation II: 3, 3
- L-serine biosynthesis II: 3, 4
- inosine 5'-phosphate degradation: 3, 12
- D-fructuronate degradation: 3, 3
- UDP-N-acetyl-D-galactosamine biosynthesis III: 3, 14
- leukotriene biosynthesis: 3, 3
- GDP-mannose biosynthesis: 3, 8
- propanoyl CoA degradation I: 3, 7
- L-dopa and L-dopachrome biosynthesis: 3, 4
- 1D-myo-inositol hexakisphosphate biosynthesis IV (Dictyostelium): 3, 5
- myo-, chiro- and scyllo-inositol degradation: 3, 5
- NAD de novo biosynthesis I (from aspartate): 3, 10
- NAD de novo biosynthesis IV (anaerobic): 3, 10
- NAD salvage pathway V (PNC V cycle): 3, 7
- NAD salvage pathway II (PNC IV cycle): 3, 8
- aerobic respiration III (alternative oxidase pathway): 3, 27
- L-proline biosynthesis III: 3, 5
- coenzyme A biosynthesis III (archaea): 3, 9
- L-serine biosynthesis I: 3, 10
- phenylethanol biosynthesis: 3, 22
- succinate to cytochrome c oxidase via plastocyanin: 3, 7
- heme b biosynthesis V (aerobic): 3, 12
- allantoin degradation IV (anaerobic): 3, 2
- methylhalides biosynthesis (plants): 3, 1
- 8-oxo-(d)GTP detoxification I: 3, 2
- dermatan sulfate biosynthesis: 3, 2
- cholesterol biosynthesis III (via desmosterol): 3, 8
- assimilatory sulfate reduction III: 3, 14
- L-ascorbate degradation III: 3, 1
- thiamine diphosphate biosynthesis III (Staphylococcus): 3, 6
- docosahexaenoate biosynthesis IV (4-desaturase, mammals): 3, 13
- ergosterol biosynthesis II: 3, 9
- L-proline degradation I: 3, 4
- ubiquinol-6 biosynthesis from 4-aminobenzoate (yeast): 3, 7
- hypotaurine degradation: 3, 10
- phospholipid remodeling (phosphatidylcholine, yeast): 3, 26
- monoacylglycerol metabolism (yeast): 3, 15
- triacylglycerol degradation: 3, 10
- (4Z,7Z,10Z,13Z,16Z)-docosa-4,7,10,13,16-pentaenoate biosynthesis II (4-desaturase): 3, 12
- phospholipid desaturation: 3, 2
- heme b biosynthesis IV (Gram-positive bacteria): 3, 8
- protein S-nitrosylation and denitrosylation: 3, 3
- gala-series glycosphingolipids biosynthesis: 3, 8
- chlorophyll cycle: 3, 1
- sulfide oxidation IV (metazoa): 3, 12
- sterol biosynthesis (methylotrophs): 3, 5
- anandamide biosynthesis II: 3, 8
- 2-arachidonoylglycerol biosynthesis: 3, 9
- arsenate detoxification I: 3, 9
- succinate to chytochrome c oxidase via cytochrome c6: 3, 6
- 5'-deoxyadenosine degradation II: 3, 2
- 11-oxyandrogens biosynthesis: 3, 1
- formaldehyde oxidation II (glutathione-dependent): 3, 6
- guanosine nucleotides degradation I: 3, 11
- betaxanthin biosynthesis: 3, 11
- ubiquinol-6 biosynthesis from 4-hydroxybenzoate (eukaryotic): 3, 7
- ubiquinol-7 biosynthesis (prokaryotic): 3, 7
- ubiquinol-7 biosynthesis (eukaryotic): 3, 7
- ubiquinol-10 biosynthesis (prokaryotic): 3, 12
- stearate biosynthesis I (animals and fungi): 3, 24
- pyruvate decarboxylation to acetyl CoA: 3, 13
- H. pylori 26695 O-antigen biosynthesis: 3, 1
- L-tyrosine degradation III: 3, 25
- (S)-reticuline biosynthesis I: 3, 22
- thiamine diphosphate biosynthesis IV (eukaryotes): 3, 6
- CDP-diacylglycerol biosynthesis III: 2, 9
- L-tryptophan degradation VIII (to tryptophol): 2, 11
- D-arabinose degradation V: 2, 4
- mannitol degradation II: 2, 5
- glycerol-3-phosphate shuttle: 2, 5
- sorbitol biosynthesis II: 2, 6
- 2-nitrobenzoate degradation I: 2, 2
- L-carnitine biosynthesis: 2, 4
- Spodoptera littoralis pheromone biosynthesis: 2, 1
- oxalate degradation VI: 2, 9
- assimilatory sulfate reduction I: 2, 3
- ascorbate glutathione cycle: 2, 5
- L-lysine biosynthesis V: 2, 7
- L-lysine degradation V: 2, 10
- phosphopantothenate biosynthesis III (archaebacteria): 2, 9
- 3-methylbutanol biosynthesis (engineered): 2, 3
- alkylnitronates degradation: 2, 4
- phosphatidylcholine biosynthesis IV: 2, 1
- cobalamin salvage (eukaryotic): 2, 3
- wax esters biosynthesis II: 2, 18
- protein O-mannosylation III (mammals, core M3): 2, 3
- protein O-mannosylation I (yeast): 2, 3
- protein O-mannosylation II (mammals, core M1 and core M2): 2, 3
- galactolipid biosynthesis I: 2, 6
- NAD biosynthesis III (from nicotinamide): 2, 7
- plastoquinol-9 biosynthesis II: 2, 3
- D-myo-inositol (3,4,5,6)-tetrakisphosphate biosynthesis: 2, 2
- tRNA splicing I: 2, 8
- cell-surface glycoconjugate-linked phosphocholine biosynthesis: 2, 7
- type IV lipoteichoic acid biosynthesis (S. pneumoniae): 2, 7
- GDP-L-fucose biosynthesis II (from L-fucose): 2, 1
- L-selenocysteine biosynthesis I (bacteria): 2, 7
- 3-dehydroquinate biosynthesis I: 2, 8
- ketolysis: 2, 10
- superpathway of fatty acid biosynthesis initiation (E. coli): 2, 34
- tRNA processing: 2, 6
- fructose 2,6-bisphosphate biosynthesis: 2, 6
- D-myo-inositol (1,3,4)-trisphosphate biosynthesis: 2, 11
- D-myo-inositol-5-phosphate metabolism: 2, 18
- phosphatidylcholine resynthesis via glycerophosphocholine: 2, 4
- protein N-glycosylation processing phase (plants and animals): 2, 7
- cellulose degradation II (fungi): 2, 6
- N-acetyl-D-galactosamine degradation: 2, 2
- D-galactosamine and N-acetyl-D-galactosamine degradation: 2, 2
- urate conversion to allantoin II: 2, 1
- urate conversion to allantoin III: 2, 1
- 2-aminophenol degradation: 2, 2
- 2-amino-3-carboxymuconate semialdehyde degradation to 2-hydroxypentadienoate: 2, 2
- xanthohumol biosynthesis: 2, 2
- coumarins biosynthesis (engineered): 2, 1
- rosmarinic acid biosynthesis I: 2, 16
- 4-hydroxyphenylacetate degradation: 2, 7
- succinate fermentation to butanoate: 2, 2
- erythro-tetrahydrobiopterin biosynthesis I: 2, 2
- threo-tetrahydrobiopterin biosynthesis: 2, 2
- ethylene biosynthesis I (plants): 2, 10
- S-methyl-5'-thioadenosine degradation I: 2, 2
- vancomycin resistance II: 2, 6
- S-methyl-5-thio-alpha-D-ribose 1-phosphate degradation II: 2, 3
- S-methyl-5-thio-alpha-D-ribose 1-phosphate degradation III: 2, 3
- superpathway of glycolysis and the Entner-Doudoroff pathway: 2, 10
- ethanol degradation III: 2, 19
- ethanol degradation IV: 2, 19
- 2-deoxy-D-ribose degradation II: 2, 8
- pyruvate fermentation to isobutanol (engineered): 2, 4
- methyl tert-butyl ether degradation: 2, 15
- 2-methylpropene degradation: 2, 15
- glutaryl-CoA degradation: 2, 15
- pyruvate fermentation to butanol I: 2, 15
- pyruvate fermentation to hexanol (engineered): 2, 15
- (R)- and (S)-3-hydroxybutanoate biosynthesis (engineered): 2, 15
- crotonate fermentation (to acetate and cyclohexane carboxylate): 2, 15
- pyruvate fermentation to butanoate: 2, 15
- pyruvate fermentation to butanol II (engineered): 2, 15
- L-homocysteine biosynthesis: 2, 4
- L-cysteine biosynthesis I: 2, 18
- 4-aminobenzoate biosynthesis: 2, 1
- adenine and adenosine salvage III: 2, 6
- L-methionine degradation I (to L-homocysteine): 2, 9
- adenine salvage: 2, 3
- glyphosate degradation III: 2, 9
- (aminomethyl)phosphonate degradation: 2, 9
- sulfate activation for sulfonation: 2, 11
- adenosine deoxyribonucleotides de novo biosynthesis: 2, 25
- L-threonine degradation II: 2, 3
- PWY-8188: 2, 4
- ethanolamine utilization: 2, 9
- acetylene degradation: 2, 9
- trehalose degradation VI (periplasmic): 2, 12
- D-sorbitol biosynthesis I: 2, 5
- allantoin degradation to ureidoglycolate II (ammonia producing): 2, 6
- D-galacturonate degradation I: 2, 2
- flavonoid biosynthesis (in equisetum): 2, 4
- L-arginine degradation VII (arginase 3 pathway): 2, 2
- putrescine biosynthesis III: 2, 3
- nitric oxide biosynthesis II (mammals): 2, 2
- psilocybin biosynthesis: 2, 7
- L-tryptophan degradation VI (via tryptamine): 2, 10
- L-asparagine degradation III (mammalian): 2, 14
- L-aspartate degradation II: 2, 14
- grixazone biosynthesis: 2, 5
- L-methionine biosynthesis IV: 2, 5
- platensimycin biosynthesis: 2, 5
- cremeomycin biosynthesis: 2, 5
- spermidine biosynthesis II: 2, 5
- beta-D-glucuronide and D-glucuronate degradation: 2, 4
- uracil degradation I (reductive): 2, 6
- L-isoleucine biosynthesis V: 2, 7
- L-isoleucine biosynthesis IV: 2, 6
- superoxide radicals degradation: 2, 9
- CMP phosphorylation: 2, 24
- chondroitin sulfate biosynthesis: 2, 2
- L-cysteine degradation III: 2, 3
- pyrimidine deoxyribonucleosides salvage: 2, 19
- purine deoxyribonucleosides salvage: 2, 21
- biotin biosynthesis from 8-amino-7-oxononanoate I: 2, 3
- D-galactonate degradation: 2, 3
- guanosine deoxyribonucleotides de novo biosynthesis I: 2, 25
- leucopelargonidin and leucocyanidin biosynthesis: 2, 4
- siroheme biosynthesis: 2, 4
- vancomycin resistance I: 2, 2
- eumelanin biosynthesis: 2, 1
- dTDP-4-O-demethyl-beta-L-noviose biosynthesis: 2, 3
- dTDP-L-daunosamine biosynthesis: 2, 3
- thiazole component of thiamine diphosphate biosynthesis II: 2, 3
- unsaturated, even numbered fatty acid beta-oxidation: 2, 13
- enterobactin biosynthesis: 2, 2
- flavin biosynthesis IV (mammalian): 2, 3
- methyl phomopsenoate biosynthesis: 2, 11
- nitrate reduction II (assimilatory): 2, 5
- iron reduction and absorption: 2, 2
- 5,6-dimethylbenzimidazole biosynthesis I (aerobic): 2, 3
- trans, trans-farnesyl diphosphate biosynthesis: 2, 24
- D-sorbitol degradation I: 2, 5
- fucose degradation: 2, 3
- 4-aminobutanoate degradation II: 2, 6
- 4-aminobutanoate degradation III: 2, 6
- D-galactose detoxification: 2, 12
- L-ascorbate biosynthesis VII (plants, D-galacturonate pathway): 2, 3
- UDP-alpha-D-galacturonate biosynthesis II (from D-galacturonate): 2, 1
- tetrahydrofolate salvage from 5,10-methenyltetrahydrofolate: 2, 7
- GDP-D-rhamnose biosynthesis: 2, 3
- GDP-6-deoxy-D-talose biosynthesis: 2, 3
- UDP-alpha-D-glucose biosynthesis I: 2, 16
- GDP-glucose biosynthesis: 2, 12
- trehalose degradation V: 2, 12
- trehalose degradation II (cytosolic): 2, 14
- glucose degradation (oxidative): 2, 5
- N-acetylglucosamine degradation I: 2, 4
- L-glutamate degradation XI (reductive Stickland reaction): 2, 11
- ammonia assimilation cycle II: 2, 9
- ammonia assimilation cycle I: 2, 9
- glutathione biosynthesis: 2, 4
- glycerol degradation I: 2, 3
- glycerophosphodiester degradation: 2, 5
- methylglyoxal degradation I: 2, 10
- guanine and guanosine salvage II: 2, 3
- tetrahydromethanopterin biosynthesis: 2, 1
- 6-hydroxymethyl-dihydropterin diphosphate biosynthesis II (Methanocaldococcus): 2, 1
- tetrahydrofolate biosynthesis II: 2, 3
- L-methionine biosynthesis III: 2, 3
- hydrogen sulfide biosynthesis II (mammalian): 2, 6
- L-threonine biosynthesis: 2, 5
- mevalonate degradation: 2, 3
- ferrichrome A biosynthesis: 2, 29
- D-glucarate degradation I: 2, 2
- D-galactarate degradation I: 2, 2
- L-fucose degradation II: 2, 2
- CMP-legionaminate biosynthesis I: 2, 5
- traumatin and (Z)-3-hexen-1-yl acetate biosynthesis: 2, 2
- gentisate degradation I: 2, 5
- 5-nitroanthranilate degradation: 2, 5
- beta-1,4-D-mannosyl-N-acetyl-D-glucosamine degradation: 2, 5
- 1,5-anhydrofructose degradation: 2, 7
- mRNA capping I: 2, 3
- myo-inositol biosynthesis: 2, 6
- di-myo-inositol phosphate biosynthesis: 2, 2
- phosphatidylinositol biosynthesis I (bacteria): 2, 15
- mycothiol biosynthesis: 2, 2
- myo-inositol degradation I: 2, 5
- streptomycin biosynthesis: 2, 9
- CMP-N-acetylneuraminate biosynthesis II (bacteria): 2, 2
- NAD phosphorylation and transhydrogenation: 2, 5
- NAD phosphorylation and dephosphorylation: 2, 5
- NAD salvage pathway III (to nicotinamide riboside): 2, 6
- nitrate reduction V (assimilatory): 2, 7
- hydroxymethylpyrimidine salvage: 2, 3
- L-citrulline degradation: 2, 1
- superpathway of ornithine degradation: 2, 2
- CO2 fixation into oxaloacetate (anaplerotic): 2, 5
- Methanobacterium thermoautotrophicum biosynthetic metabolism: 2, 6
- L-cysteine biosynthesis IX (Trichomonas vaginalis): 2, 10
- phosphatidylglycerol biosynthesis I (plastidic): 2, 5
- cardiolipin biosynthesis II: 2, 5
- phosphatidylglycerol biosynthesis II (non-plastidic): 2, 5
- cardiolipin biosynthesis III: 2, 5
- pyruvate fermentation to acetate II: 2, 3
- phosphatidylethanolamine biosynthesis I: 2, 3
- L-phenylalanine biosynthesis III (cytosolic, plants): 2, 4
- L-cysteine biosynthesis VII (from S-sulfo-L-cysteine): 2, 7
- beta-alanine biosynthesis II: 2, 3
- pseudouridine degradation: 2, 2
- pyruvate fermentation to acetate V: 2, 4
- (R)-cysteate degradation: 2, 8
- acrylonitrile degradation I: 2, 6
- glycerol-3-phosphate to fumarate electron transfer: 2, 4
- canavanine biosynthesis: 2, 2
- 4-chloronitrobenzene degradation: 2, 1
- cuticular wax biosynthesis: 2, 2
- 1,4-dihydroxy-6-naphthoate biosynthesis I: 2, 1
- 1,4-dihydroxy-6-naphthoate biosynthesis II: 2, 1
- palmitoleate biosynthesis IV (fungi and animals): 2, 12
- 4-hydroxycoumarin and dicoumarol biosynthesis: 2, 1
- thymine degradation: 2, 6
- ceramide degradation: 2, 3
- flexixanthin biosynthesis: 2, 2
- spermine and spermidine degradation III: 2, 2
- globo-series glycosphingolipids biosynthesis: 2, 3
- ganglio-series glycosphingolipids biosynthesis: 2, 3
- L-ascorbate degradation II (bacterial, aerobic): 2, 1
- long chain fatty acid ester synthesis (engineered): 2, 18